One subsystem of AGORA2 Aneurinibacillus aneurinilyticus ATCC 12856, a genome-scale metabolic model of Aneurinibacillus aneurinilyticus ATCC 12856, version 2.01: 33 reactions and 23 genes.

1. Cobinamide adenyltransferase, EC 2.5.1.17
   ATP + Cobinamide + H+ <-> Adenosyl cobinamide + triphosphate(5-)  (cytosol)
   Genes: g.216026.CDS.2868 or g.216026.CDS.3073

2. adenosylcobinamide amidohydrolase, EC 3.5.1.90
   adenosyl-cobyric acid + 1-Aminopropan-2-ol <-> Adenosyl cobinamide + H2O  (cytosol)
   Genes: g.216026.CDS.3026

3. Adenosyl cobinamide kinase, EC 2.7.1.156
   Adenosyl cobinamide + ATP -> Adenosyl cobinamide phosphate + ADP + H+  (cytosol)
   Genes: g.216026.CDS.3639

4. Adenosyl cobinamide phosphate guanyltransferase, EC 2.7.1.156
   Adenosyl cobinamide phosphate + GTP + H+ -> Adenosine-GDP-cobinamide + Diphosphate  (cytosol)
   Genes: g.216026.CDS.3639

5. Adenosylcobalamin 5-phosphate synthase, EC 3.1.3.73
   Adenosine-GDP-cobinamide + N1-(alpha-D-ribosyl)-5,6-dimethylbenzimidazole -> Adenosylcobalamin + GMP + H+  (cytosol)
   Genes: g.216026.CDS.3099

6. Adenosyl cobinamide kinase (GTP), EC 2.7.1.156
   Adenosyl cobinamide + GTP -> Adenosyl cobinamide phosphate + GDP + H+  (cytosol)
   Genes: g.216026.CDS.3639

7. Oxygen Independent coproporphyrinogen-III oxidase, EC 1.3.99.22
   2 S-Adenosyl-L-methionine + Coproporphyrinogen III -> 2 CO2 + 2 5-Deoxyadenosine + 2 L-methionine + Protoporphyrinogen IX  (cytosol)
   Genes: g.216026.CDS.2119

8. precorrin-3B C17-methyltransferase, EC 2.1.1.131
   S-Adenosyl-L-methionine + Precorrin 3B -> S-Adenosyl-L-homocysteine + 3 H+ + Precorrin 4  (cytosol)
   Genes: g.216026.CDS.5287

9. S adenosyl L methionine precorrin 1 C methyltransferase
   S-Adenosyl-L-methionine + Precorrin 1 <-> S-Adenosyl-L-homocysteine + dihydrosirohydrochlorin  (cytosol)
   Genes: g.216026.CDS.652 or g.216026.CDS.4543 or g.216026.CDS.5569

10. S adenosyl L methionine uroporphyrinogen III C methyltransferase
   S-Adenosyl-L-methionine + Uroporphyrinogen III <-> S-Adenosyl-L-homocysteine + H+ + Precorrin 1  (cytosol)
   Genes: g.216026.CDS.4543 or g.216026.CDS.652 or g.216026.CDS.5569

11. precorrin-2 C20-methyltransferase, EC 2.1.1.130
   S-Adenosyl-L-methionine + dihydrosirohydrochlorin -> S-Adenosyl-L-homocysteine + H+ + Precorrin 3 A  (cytosol)
   Genes: g.216026.CDS.5328

12. precorrin-4 C11-methyltransferase, EC 2.1.1.133
   S-Adenosyl-L-methionine + Precorrin 4 -> S-Adenosyl-L-homocysteine + H+ + Precorrin 5  (cytosol)
   Genes: g.216026.CDS.5240

13. precorrin-6A reductase, EC 1.3.1.54
   H+ + NADPH + Precorrin 6A -> NADP+ + Precorrin 6B  (cytosol)
   Genes: g.216026.CDS.5092

14. precorrin-6Y C5,15-methyltransferase (decarboxylating), EC 2.1.1.132
   2 S-Adenosyl-L-methionine + Precorrin 6B -> 2 S-Adenosyl-L-homocysteine + CO2 + 2 H+ + Precorrin 8  (cytosol)
   Genes: g.216026.CDS.5385 or g.216026.CDS.5385

15. precorrin-8X methylmutase, EC 5.4.1.2
   H+ + Precorrin 8 -> Hydrogenobyrinate  (cytosol)
   Genes: g.216026.CDS.5589

16. Hydrogenobyrinate  <=> Hydrogenobyrinate a,c diamide, EC 6.3.5.9, 6.3.5.11
   2 ATP + 2 L-glutamine + H2O + Hydrogenobyrinate -> 2 ADP + 2 L-glutamate + H+ + Hydrogenobyrinate a,c diamide + Diphosphate  (cytosol)
   Genes: g.216026.CDS.5100

17. alpha-ribazole 5-phosphate phosphatase, EC 3.1.3.-
   N1-(5-Phospho-alpha-D-ribosyl)-5,6-dimethylbenzimidazole + H2O -> phosphate + N1-(alpha-D-ribosyl)-5,6-dimethylbenzimidazole  (cytosol)

18. sirohydrochlorin cobaltochelatase, irreversible, EC 4.99.1.3
   Co2+ + sirohydrochlorin -> cobalt-precorrin 2 + H+  (cytosol)
   Genes: g.216026.CDS.5557

19. precorrin-2 C20-methyltransferase, EC 2.1.1.130
   S-Adenosyl-L-methionine + cobalt-precorrin 2 -> S-Adenosyl-L-homocysteine + cobalt-precorrin 3 + H+  (cytosol)
   Genes: g.216026.CDS.5328

20. precorrin-3B C17-methyltransferase, EC 2.1.1.131
   S-Adenosyl-L-methionine + cobalt-precorrin 3 -> S-Adenosyl-L-homocysteine + cobalt-precorrin 4  (cytosol)
   Genes: g.216026.CDS.5287

21. precorrin-4 C11-methyltransferase, EC 2.1.1.133
   S-Adenosyl-L-methionine + cobalt-precorrin 4 -> S-Adenosyl-L-homocysteine + cobalt-precorrin 5 + H+  (cytosol)
   Genes: g.216026.CDS.5240

22. Precorrin-5 C1-methyltransferase, step 1
   cobalt-precorrin 5 + H2O -> Acetaldehyde + Cobalt-precorrin-5b + H+  (cytosol)
   Genes: g.216026.CDS.5471

23. Precorrin-5 C1-methyltransferase, step 2
   S-Adenosyl-L-methionine + Cobalt-precorrin-5b -> S-Adenosyl-L-homocysteine + cobalt-precorrin 6  (cytosol)
   Genes: g.216026.CDS.5483

24. precorrin-6A reductase, EC 1.3.1.54
   cobalt-precorrin 6 + H+ + NADPH -> cobalt-dihydro-precorrin 6 + NADP+  (cytosol)
   Genes: g.216026.CDS.5092

25. precorrin-6Y C5,15-methyltransferase (decarboxylating), EC 2.1.1.132
   2 S-Adenosyl-L-methionine + cobalt-dihydro-precorrin 6 -> 2 S-Adenosyl-L-homocysteine + CO2 + cobalt-precorrin 8 + H+  (cytosol)
   Genes: g.216026.CDS.5385

26. precorrin-8X methylmutase, EC 5.4.1.2
   cobalt-precorrin 8 <-> Cobyrinate  (cytosol)
   Genes: g.216026.CDS.5589

27. Cob(II)yrinate a,c-diamide synthase (glutamine-hydrolysing), EC 6.3.1.-
   2 ATP + Cobyrinate + 2 L-glutamine + H2O -> 2 ADP + Cob(II)yrinate a,c diamide + 2 L-glutamate + H+ + Diphosphate  (cytosol)
   Genes: g.216026.CDS.5100

28. cob(II)yrinic acid a,c-diamide reductase, EC 1.16.8.1
   2 Cob(II)yrinate a,c diamide + NADH -> 2 Cob(I)yrinate a,c diamide + H+ + NAD+  (cytosol)
   Genes: g.216026.CDS.3462

29. cob(I)yrinic acid a,c-diamide adenosyltransferase, EC 2.5.1.17
   ATP + Cob(I)yrinate a,c diamide + H+ -> Adenosyl cobyrinate diamide + triphosphate(5-)  (cytosol)
   Genes: g.216026.CDS.2868 or g.216026.CDS.3073

30. adenosylcobyric acid synthase (glutamine-hydrolysing), EC 6.3.5.10
   Adenosyl cobyrinate diamide + 4 ATP + 4 L-glutamine + 4 H2O -> adenosyl-cobyric acid + 4 ADP + 4 L-glutamate + 4 H+ + 4 phosphate  (cytosol)
   Genes: g.216026.CDS.3886

31. adenosylcobinamide-phosphate synthase, EC 6.3.1.10
   adenosyl-cobyric acid + 1-Aminopropan-2-ol + ATP -> Adenosyl cobinamide + ADP + H+ + phosphate  (cytosol)
   Genes: g.216026.CDS.3933

32. adenosylcobinamide-phosphate synthase, EC 6.3.1.10
   adenosyl-cobyric acid + D-1-Aminopropan-2-ol O-phosphate + ATP -> Adenosyl cobinamide phosphate + ADP + H+ + phosphate  (cytosol)
   Genes: g.216026.CDS.3933

33. threonine-phosphate decarboxylase, EC 4.1.1.81
   H+ + L-Threonine O-3-phosphate -> D-1-Aminopropan-2-ol O-phosphate + CO2  (cytosol)
   Genes: g.216026.CDS.3006

Subsystem: Vitamin B12 metabolism